Alanine, aspartate and glutamate metabolism in Actinomyces culturomici
Subsystem of 1926276.3 (emmamglass/ProbioticsAndWomensHealth), a genome-scale metabolic model of Actinomyces culturomici. It holds 13 reactions and 23 genes.
The model file names no subsystems; reactions are grouped by the subsystem or pathway that their identifiers have in BiGG, VMH, KEGG or MetaCyc, so a group may be only a fragment of its pathway.
Gene identifiers with a prefix, such as avc:NCTC10951_01568, appear to be sequence matches in KEGG and can belong to other species.

- H2O + NAD + L-Alanine <=> NADH + NH3 + Pyruvate + H+ in the cytosol. L-Alanine:NAD+ oxidoreductase (deaminating) (EC 1.4.1.1), encoded by avc:NCTC10951_01568.
- 2-Oxoglutarate + L-Alanine <=> Pyruvate + L-Glutamate in the cytosol. ALT (EC 2.6.1.2), encoded by bado:BBMN23_1096.
- NADP + 2 L-Glutamate <=> NADPH + 2-Oxoglutarate + L-Glutamine + H+ in the cytosol. GOGAT (EC 1.4.1.13), encoded by asla:NCTC11923_01778 or tmo:TMO_0184 or ard:AXF14_11165 or fpe:Ferpe_2010.
- H2O + NADP + L-Glutamate <=> NADPH + NH3 + 2-Oxoglutarate + H+ in the cytosol. Glutamate Dehydrogenase 2 (EC 1.4.1.3, 1.4.1.4), encoded by asla:NCTC11923_01778 or tmo:TMO_0184 or soo:FBF35_07730 or ard:AXF14_11165 or fpe:Ferpe_2010.
- 2-Oxoglutarate + L-Aspartate <=> L-Glutamate + Oxaloacetate in the cytosol. 2-oxoglutarate-glutamate aminotransferase (EC 2.6.1.1), encoded by soo:FBF35_02155 or dra:DR_0623.
- ATP + NH3 + L-Glutamate => ADP + Phosphate + L-Glutamine + H+ in the cytosol. Glutamate-Ammonia Ligase (EC 6.3.1.2), encoded by soo:FBF35_05535 or soo:FBF35_05850.
- H2O + L-Glutamine => NH3 + L-Glutamate in the cytosol. GLUN (EC 3.5.1.2, 3.5.1.38, 6.3.5.4), encoded by soo:FBF35_05245 or haxi:HAALTHF_04080n or soo:FBF35_05250 or chj:NCTC10426_02049.
- L-Glutamine + D-fructose-6-phosphate <=> L-Glutamate + D-Glucosamine phosphate in the cytosol. Glucosamine--Fructose-6-Phosphate Aminotransferase (Isomerizing) (EC 2.6.1.16), encoded by lyd:D7I47_04750 or soo:FBF35_08530.
- H2O + ATP + L-Aspartate + L-Glutamine => L-Asparagine + PPi + AMP + L-Glutamate + 2 H+ in the cytosol. AS (EC 6.3.5.4), encoded by actc:CHIBA101_1984.
- H2O + L-Asparagine => NH3 + L-Aspartate in the cytosol. ASNN (EC 3.5.1.1, 3.5.1.38), encoded by tfa:BW733_12180.
- L-Aspartate <=> Fumarate + NH3 in the cytosol. L-Aspartate ammonia-lyase (EC 3.5.1.38, 4.3.1.1), encoded by asla:NCTC11923_02076 or nev:NTE_00759.
- L-Argininosuccinate <=> L-Arginine + Fumarate in the cytosol. 2-(Nomega-L-arginino)succinate arginine-lyase (fumarate-forming) (EC 4.3.2.1), encoded by soo:FBF35_04900.
- Citrulline + ATP + L-Aspartate => AMP + L-Argininosuccinate + PPi + 2 H+ in the cytosol. ARGSS (EC 6.3.4.5), encoded by ard:AXF14_09465.